Organism: Desulfofundulus salinus. Proteins placed by automatic annotation (unreviewed entries).

Sub-pathway: FMN from riboflavin (ATP route)
Step 1 of 1: riboflavin kinase (EC 2.7.1.26); FAD synthase (EC 2.7.7.2). Genes: D7024_04805 (A0A494WZG1)
  riboflavin + ATP = FMN + ADP + H(+) [RHEA:14357]
  FMN + ATP + H(+) = FAD + diphosphate [RHEA:17237]

Pathway: FMN biosynthesis (cofactor biosynthesis) in Desulfofundulus salinus.
